One subsystem of Pedobacter_sp__Leaf194_SEED_model (roschlec/phdproject), a genome-scale metabolic model of Pedobacter sp. Leaf194: 18 reactions and 21 genes.
The model file names no subsystems; reactions are grouped by the subsystem or pathway that their identifiers have in BiGG, VMH, KEGG or MetaCyc, so a group may be only a fragment of its pathway.

1. Acyl carrier protein acetyltransferase
   CoA + H+ + hexadecanoyl-acp <=> Palmitoyl-CoA + ACP  (cytosol_0)
   Genes: fig|1736297.5.peg.4008 or fig|1736297.5.peg.353

2. Malonyl CoA acyl carrier protein S malonyltransferase, EC 2.3.1.39, 2.3.1.85, 2.3.1.86
   H+ + Malonyl-CoA + ACP <=> CoA + Malonyl-acyl-carrierprotein-  (cytosol_0)
   Genes: fig|1736297.5.peg.4008 or fig|1736297.5.peg.353

3. butyryl acyl carrier protein malonyl acyl carrier protein C acyltransferase decarboxylating, EC 2.3.1.179, 2.3.1.180, 2.3.1.41
   Butyryl-ACP + Malonyl-acyl-carrierprotein- => CO2 + 3-Oxohexanoyl-[acp] + ACP  (cytosol_0)
   Genes: ((fig|1736297.5.peg.189 or fig|1736297.5.peg.1659 or fig|1736297.5.peg.3371 or fig|1736297.5.peg.3382) and (fig|1736297.5.peg.3608 or fig|1736297.5.peg.689)) or fig|1736297.5.peg.3018

4. (3R)-3-Hydroxyhexanoyl-[acyl-carrier-protein]:NADP+ oxidoreductase, EC 1.1.1.100, 2.3.1.85, 2.3.1.86
   NADP + D-3-Hydroxyhexanoyl-[acp] <=> NADPH + 3-Oxohexanoyl-[acp]  (cytosol_0)
   Genes: fig|1736297.5.peg.1658 or fig|1736297.5.peg.2639 or fig|1736297.5.peg.2661 or fig|1736297.5.peg.1314 or fig|1736297.5.peg.2545 or fig|1736297.5.peg.2411 or fig|1736297.5.peg.3603 or fig|1736297.5.peg.2947 or fig|1736297.5.peg.2539 or fig|1736297.5.peg.1081

5. acetyl-CoA:[acyl-carrier-protein] S-acetyltransferase, EC 2.3.1.179, 2.3.1.180, 2.3.1.38
   Acetyl-CoA + ACP <=> CoA + Acetyl-ACP  (cytosol_0)
   Genes: (fig|1736297.5.peg.3371 or fig|1736297.5.peg.3382 or fig|1736297.5.peg.189 or fig|1736297.5.peg.1659) and (fig|1736297.5.peg.689 or fig|1736297.5.peg.3608)

6. Acyl acyl carrier protein malonyl acyl carrier protein C acyltransferase decarboxylating, EC 2.3.1.179, 2.3.1.180, 2.3.1.41
   Malonyl-acyl-carrierprotein- + Acetyl-ACP => CO2 + Acetoacetyl-ACP + ACP  (cytosol_0)
   Genes: ((fig|1736297.5.peg.3608 or fig|1736297.5.peg.689) and (fig|1736297.5.peg.3382 or fig|1736297.5.peg.3371 or fig|1736297.5.peg.1659 or fig|1736297.5.peg.189)) or fig|1736297.5.peg.3018

7. (3R)-3-Hydroxybutanoyl-[acyl-carrier protein]:NADP+ oxidoreductase, EC 1.1.1.100, 2.3.1.85, 2.3.1.86
   NADP + (R)-3-Hydroxybutanoyl-[acyl-carrier protein] <=> NADPH + Acetoacetyl-ACP  (cytosol_0)
   Genes: fig|1736297.5.peg.1314 or fig|1736297.5.peg.2661 or fig|1736297.5.peg.2639 or fig|1736297.5.peg.1658 or fig|1736297.5.peg.1081 or fig|1736297.5.peg.2539 or fig|1736297.5.peg.2947 or fig|1736297.5.peg.2411 or fig|1736297.5.peg.3603 or fig|1736297.5.peg.2545

8. hexanoyl acyl carrier protein malonyl acyl carrier protein C acyltransferase decarboxylating, EC 2.3.1.179, 2.3.1.180, 2.3.1.41
   H+ + Hexanoyl-ACP + Malonyl-acyl-carrierprotein- => CO2 + 3-oxooctanoyl-acp + ACP  (cytosol_0)
   Genes: ((fig|1736297.5.peg.689 or fig|1736297.5.peg.3608) and (fig|1736297.5.peg.3371 or fig|1736297.5.peg.3382 or fig|1736297.5.peg.189 or fig|1736297.5.peg.1659)) or fig|1736297.5.peg.3018

9. (3R)-3-Hydroxyoctanoyl-[acyl-carrier-protein]:NADP+ oxidoreductase, EC 1.1.1.100, 2.3.1.85, 2.3.1.86
   NADP + (R)-3-Hydroxyoctanoyl-[acyl-carrier protein] <=> NADPH + H+ + 3-oxooctanoyl-acp  (cytosol_0)
   Genes: fig|1736297.5.peg.2539 or fig|1736297.5.peg.1081 or fig|1736297.5.peg.2545 or fig|1736297.5.peg.2947 or fig|1736297.5.peg.2411 or fig|1736297.5.peg.3603 or fig|1736297.5.peg.1314 or fig|1736297.5.peg.1658 or fig|1736297.5.peg.2639 or fig|1736297.5.peg.2661

10. Decanoyl acyl carrier protein malonyl acyl carrier protein C acyltransferase decarboxylating, EC 2.3.1.179, 2.3.1.180, 2.3.1.41
   Decanoyl-ACP + Malonyl-acyl-carrierprotein- => CO2 + 3-oxododecanoyl-acp + ACP  (cytosol_0)
   Genes: ((fig|1736297.5.peg.3382 or fig|1736297.5.peg.3371 or fig|1736297.5.peg.1659 or fig|1736297.5.peg.189) and (fig|1736297.5.peg.3608 or fig|1736297.5.peg.689)) or fig|1736297.5.peg.3018

11. (3R)-3-Hydroxydodecanoyl-[acyl-carrier-protein]:NADP+ oxidoreductase, EC 1.1.1.100, 2.3.1.85, 2.3.1.86
   NADP + D-3-Hydroxydodecanoyl-[acp] <=> NADPH + 3-oxododecanoyl-acp  (cytosol_0)
   Genes: fig|1736297.5.peg.1658 or fig|1736297.5.peg.2639 or fig|1736297.5.peg.2661 or fig|1736297.5.peg.1314 or fig|1736297.5.peg.2545 or fig|1736297.5.peg.2411 or fig|1736297.5.peg.3603 or fig|1736297.5.peg.2947 or fig|1736297.5.peg.2539 or fig|1736297.5.peg.1081

12. dodecanoyl acyl carrier protein malonyl acyl carrier protein C acyltransferase decarboxylating, EC 2.3.1.179, 2.3.1.180, 2.3.1.41
   Dodecanoyl-ACP + Malonyl-acyl-carrierprotein- => CO2 + 3-oxotetradecanoyl-acp + ACP  (cytosol_0)
   Genes: ((fig|1736297.5.peg.3608 or fig|1736297.5.peg.689) and (fig|1736297.5.peg.189 or fig|1736297.5.peg.1659 or fig|1736297.5.peg.3371 or fig|1736297.5.peg.3382)) or fig|1736297.5.peg.3018

13. 3R 3 Hydroxytetradecanoyl acyl carrier protein NADP plus oxidoreductase, EC 1.1.1.100, 2.3.1.85, 2.3.1.86
   NADP + HMA <=> NADPH + 3-oxotetradecanoyl-acp  (cytosol_0)
   Genes: fig|1736297.5.peg.1314 or fig|1736297.5.peg.2661 or fig|1736297.5.peg.1658 or fig|1736297.5.peg.2639 or fig|1736297.5.peg.1081 or fig|1736297.5.peg.2539 or fig|1736297.5.peg.2947 or fig|1736297.5.peg.3603 or fig|1736297.5.peg.2411 or fig|1736297.5.peg.2545

14. Tetradecanoyl acyl carrier protein malonyl acyl carrier protein C acyltransferase decarboxylating, EC 2.3.1.179, 2.3.1.180, 2.3.1.41
   Myristoyl-ACP + Malonyl-acyl-carrierprotein- => CO2 + 3-oxohexadecanoyl-acp + ACP  (cytosol_0)
   Genes: ((fig|1736297.5.peg.1659 or fig|1736297.5.peg.189 or fig|1736297.5.peg.3382 or fig|1736297.5.peg.3371) and (fig|1736297.5.peg.3608 or fig|1736297.5.peg.689)) or fig|1736297.5.peg.3018

15. (3R)-3-Hydroxypalmitoyl-[acyl-carrier-protein]:NADP+ oxidoreductase, EC 1.1.1.100, 2.3.1.85, 2.3.1.86
   NADP + R-3-hydroxypalmitoyl-acyl-carrierprotein- <=> NADPH + 3-oxohexadecanoyl-acp  (cytosol_0)
   Genes: fig|1736297.5.peg.1314 or fig|1736297.5.peg.1658 or fig|1736297.5.peg.2639 or fig|1736297.5.peg.2661 or fig|1736297.5.peg.2539 or fig|1736297.5.peg.1081 or fig|1736297.5.peg.2545 or fig|1736297.5.peg.2947 or fig|1736297.5.peg.2411 or fig|1736297.5.peg.3603

16. Octanoyl acyl carrier protein malonyl acyl carrier protein C acyltransferase decarboxylating, EC 2.3.1.179, 2.3.1.180, 2.3.1.41
   Octanoyl-ACP + Malonyl-acyl-carrierprotein- => CO2 + 3-oxodecanoyl-acp + ACP  (cytosol_0)
   Genes: ((fig|1736297.5.peg.1659 or fig|1736297.5.peg.189 or fig|1736297.5.peg.3382 or fig|1736297.5.peg.3371) and (fig|1736297.5.peg.689 or fig|1736297.5.peg.3608)) or fig|1736297.5.peg.3018

17. (3R)-3-Hydroxydecanoyl-[acyl-carrier-protein]:NADP+ oxidoreductase, EC 1.1.1.100, 2.3.1.85, 2.3.1.86
   NADP + (R)-3-Hydroxydecanoyl-[acyl-carrier protein] <=> NADPH + H+ + 3-oxodecanoyl-acp  (cytosol_0)
   Genes: fig|1736297.5.peg.1314 or fig|1736297.5.peg.2661 or fig|1736297.5.peg.2639 or fig|1736297.5.peg.1658 or fig|1736297.5.peg.1081 or fig|1736297.5.peg.2539 or fig|1736297.5.peg.2947 or fig|1736297.5.peg.2411 or fig|1736297.5.peg.3603 or fig|1736297.5.peg.2545

18. Palmitate:CoA ligase (AMP-forming), EC 6.2.1.3
   ATP + CoA + Palmitate => PPi + AMP + H+ + Palmitoyl-CoA  (cytosol_0)
   Genes: fig|1736297.5.peg.771 or fig|1736297.5.peg.3863

Genes: fig|1736297.5.peg.189, fig|1736297.5.peg.1659, fig|1736297.5.peg.3371, fig|1736297.5.peg.3382, fig|1736297.5.peg.3608, fig|1736297.5.peg.689, fig|1736297.5.peg.3018, fig|1736297.5.peg.4008, fig|1736297.5.peg.353, fig|1736297.5.peg.1314, fig|1736297.5.peg.1658, fig|1736297.5.peg.2639, fig|1736297.5.peg.2661, fig|1736297.5.peg.2539, fig|1736297.5.peg.1081, fig|1736297.5.peg.2545, fig|1736297.5.peg.2947, fig|1736297.5.peg.2411, fig|1736297.5.peg.3603, fig|1736297.5.peg.771, fig|1736297.5.peg.3863

Subsystem: Fatty acid biosynthesis